Organism: Malus baccata. Proteins placed by automatic annotation (unreviewed entries).

Sub-pathway: L-homocysteine from S-adenosyl-L-homocysteine
Step 1 of 1: adenosylhomocysteinase (EC 3.13.2.1). Genes: C1H46_037108 (A0A540KTL2), C1H46_034132 (A0A540L1U8), C1H46_000926 (A0A540NQQ6)
  S-adenosyl-L-homocysteine + H2O = L-homocysteine + adenosine [RHEA:21708]

Pathway: L-homocysteine biosynthesis (amino-acid biosynthesis) in Malus baccata.
